Gut microbiome atlas model msp_2015: Fructose and mannose metabolism
Organism: unclassified Phascolarctobacterium (metagenomic species pangenome msp_2015)
4 reactions.
The model file names no subsystems; reactions are grouped by the subsystem or pathway that their identifiers have in BiGG, VMH, KEGG or MetaCyc, so a group may be only a fragment of its pathway.

reaction | equation | compartment | EC | gene rule | PMID
rxn00780: ATP:D-glyceraldehyde 3-phosphotransferase | ATP + D-Glyceraldehyde → ADP + Glyceraldehyde3-phosphate | cytosol | 2.7.1.28 | - | -
rxn01620: L-Fuculose-1-phosphate lactaldehyde-lyase | L-Fuculose1-phosphate ⇌ Glycerone-phosphate + L-Lactaldehyde | cytosol | 4.1.2.17 | - | -
rxn02263: L-Fucose ketol-isomerase | L-Fucose ⇌ L-Fuculose | cytosol | 5.3.1.25 | - | -
rxn06348: Protein-N(pai)-phosphohistidine:sugar N(pai)-phosphotransferase | H+ + D-Fructose + Protein N-pros-phosphohistidine → D-fructose-1-phosphate + Protein histidine | cytosol | 2.7.1.69 | - | -